# Fatty acid degradation - Thermotomaculum hydrothermale
KEGG pathway thyd00071
Organism: Thermotomaculum hydrothermale (Prokaryotes > Bacteria > Acidobacteriota > Thermotomaculum)
Projected from a reference pathway through KEGG orthologs, so not all of it need apply to this organism.
Class: Metabolism > Lipid metabolism

Reactions
(S)-3-Hydroxyhexadecanoyl-CoA <=> 3-Oxopalmitoyl-CoA. (S)-3-Hydroxyhexadecanoyl-CoA + NAD+ <=> 3-Oxopalmitoyl-CoA + NADH + H+ (R04737, EC 1.1.1.35). Catalysed by 3-hydroxyacyl-CoA dehydrogenase: fadN (TTHT_0008).
3-Oxopalmitoyl-CoA <=> Tetradecanoyl-CoA + Acetyl-CoA. Tetradecanoyl-CoA + Acetyl-CoA <=> CoA + 3-Oxopalmitoyl-CoA (R03991, EC 2.3.1.16). Catalysed by acetyl-CoA acyltransferase: fadA (TTHT_0007).
(S)-3-Hydroxytetradecanoyl-CoA <=> 3-Oxotetradecanoyl-CoA. (S)-3-Hydroxytetradecanoyl-CoA + NAD+ <=> 3-Oxotetradecanoyl-CoA + NADH (R04739, EC 1.1.1.35). Catalysed by 3-hydroxyacyl-CoA dehydrogenase: fadN.
3-Oxotetradecanoyl-CoA <=> Lauroyl-CoA + Acetyl-CoA. Lauroyl-CoA + Acetyl-CoA <=> CoA + 3-Oxotetradecanoyl-CoA (R03858, EC 2.3.1.16). Catalysed by acetyl-CoA acyltransferase: fadA.
(S)-3-Hydroxydodecanoyl-CoA <=> 3-Oxododecanoyl-CoA. (S)-3-Hydroxydodecanoyl-CoA + NAD+ <=> 3-Oxododecanoyl-CoA + NADH + H+ (R04741, EC 1.1.1.35). Catalysed by 3-hydroxyacyl-CoA dehydrogenase: fadN.
3-Oxododecanoyl-CoA <=> Decanoyl-CoA + Acetyl-CoA. Decanoyl-CoA + Acetyl-CoA <=> CoA + 3-Oxododecanoyl-CoA (R04742, EC 2.3.1.16). Catalysed by acetyl-CoA acyltransferase: fadA.
(S)-Hydroxydecanoyl-CoA <=> 3-Oxodecanoyl-CoA. (S)-Hydroxydecanoyl-CoA + NAD+ <=> 3-Oxodecanoyl-CoA + NADH + H+ (R04743, EC 1.1.1.35). Catalysed by 3-hydroxyacyl-CoA dehydrogenase: fadN.
3-Oxodecanoyl-CoA <=> Octanoyl-CoA + Acetyl-CoA. Octanoyl-CoA + Acetyl-CoA <=> CoA + 3-Oxodecanoyl-CoA (R03778, EC 2.3.1.16). Catalysed by acetyl-CoA acyltransferase: fadA.
(S)-3-Hydroxyoctanoyl-CoA <=> 3-Oxooctanoyl-CoA. (S)-3-Hydroxyoctanoyl-CoA + NAD+ <=> 3-Oxooctanoyl-CoA + NADH + H+ (R04745, EC 1.1.1.35). Catalysed by 3-hydroxyacyl-CoA dehydrogenase: fadN.
3-Oxooctanoyl-CoA <=> Hexanoyl-CoA + Acetyl-CoA. Hexanoyl-CoA + Acetyl-CoA <=> CoA + 3-Oxooctanoyl-CoA (R04747, EC 2.3.1.16). Catalysed by acetyl-CoA acyltransferase: fadA.
Hexanoyl-CoA => trans-Hex-2-enoyl-CoA. Hexanoyl-CoA + FAD <=> trans-Hex-2-enoyl-CoA + FADH2 (R04751, EC 1.3.8.1). Catalysed by butyryl-CoA dehydrogenase: TTHT_0636, TTHT_1587, TTHT_1728.
(S)-Hydroxyhexanoyl-CoA <=> 3-Oxohexanoyl-CoA. (S)-Hydroxyhexanoyl-CoA + NAD+ <=> 3-Oxohexanoyl-CoA + NADH + H+ (R04748, EC 1.1.1.35). Catalysed by 3-hydroxyacyl-CoA dehydrogenase: fadN.
3-Oxohexanoyl-CoA <=> Butanoyl-CoA + Acetyl-CoA. Acetyl-CoA + Butanoyl-CoA <=> CoA + 3-Oxohexanoyl-CoA (R01177, EC 2.3.1.16, 2.3.1.9). Catalysed by acetyl-CoA C-acetyltransferase: TTHT_1064, TTHT_1589; acetyl-CoA acyltransferase: fadA.
Butanoyl-CoA => Crotonoyl-CoA. Butanoyl-CoA + FAD <=> FADH2 + Crotonoyl-CoA (R01175, EC 1.3.8.1). Catalysed by butyryl-CoA dehydrogenase: TTHT_0636, TTHT_1587, TTHT_1728.
(S)-3-Hydroxybutanoyl-CoA <=> Acetoacetyl-CoA. (S)-3-Hydroxybutanoyl-CoA + NAD+ <=> Acetoacetyl-CoA + NADH + H+ (R01975, EC 1.1.1.35). Catalysed by 3-hydroxyacyl-CoA dehydrogenase: fadN.
Acetoacetyl-CoA <=> Acetyl-CoA. 2 Acetyl-CoA <=> CoA + Acetoacetyl-CoA (R00238, EC 2.3.1.16, 2.3.1.9). Catalysed by acetyl-CoA C-acetyltransferase: TTHT_1064, TTHT_1589; acetyl-CoA acyltransferase: fadA.
Hexadecanoic acid <=> Palmitoyl-CoA. ATP + Hexadecanoic acid + CoA <=> AMP + Palmitoyl-CoA + Diphosphate (R01280, EC 6.2.1.3). Catalysed by long-chain-fatty-acid---CoA ligase: TTHT_0161, TTHT_1911, caiC (TTHT_2198).
Glutaryl-CoA => Crotonoyl-CoA. Glutaryl-CoA + FAD <=> FADH2 + Crotonoyl-CoA + CO2 (R02487, EC 1.3.8.6). Catalysed by glutaryl-CoA dehydrogenase: gcdH (TTHT_1695).
Primary alcohol <=> Aldehyde. Primary alcohol + NAD+ <=> Aldehyde + NADH + H+ (R00623, EC 1.1.1.1). Catalysed by acetaldehyde dehydrogenase / alcohol dehydrogenase: TTHT_1726.

Modules complete in this genome
beta-Oxidation, acyl-CoA synthesis (M00086)
